Organism: Carica papaya
Source: MapMan bin assignment (PLAZA 5.0)

Genes assigned to this bin (14):
Cpa.g.sc17.194, Cpa.g.sc26.269, Cpa.g.sc84.46, Cpa.g.sc11.131, Cpa.g.sc33.122, Cpa.g.c33100, Cpa.g.sc60.3, Cpa.g.sc152.12, Cpa.g.sc157.56, Cpa.g.sc92.31, Cpa.g.sc222.14, Cpa.g.sc222.24, Cpa.g.sc122.15, Cpa.g.sc12.305

MapMan bin: Protein modification > phosphorylation > CAMK protein kinase superfamily > protein kinase (CDPK)
Identifier: 18.4.5.4
Parent bin: Protein modification > phosphorylation > CAMK protein kinase superfamily
